Mismatch repair - Isoptericola variabilis
KEGG pathway iva03430
Organism: Isoptericola variabilis (Prokaryotes > Bacteria > Actinomycetota > Isoptericola)
Genes are placed on KEGG's reference pathway by orthology. The organism may not use every step.
Class: Genetic Information Processing > Replication and repair

## Genes
  Isova_0757: ATP-dependent DNA helicase PcrA [K03657; EC 5.6.2.4]
  Isova_0827: UvrD/REP helicase [K03657; EC 5.6.2.4]
  Isova_0831: UvrD/REP helicase [K03657; EC 5.6.2.4]
  Isova_0908: Exodeoxyribonuclease 7 large subunit [K03601; EC 3.1.11.6]
  Isova_0906: Exodeoxyribonuclease 7 small subunit [K03602; EC 3.1.11.6]
  Isova_1055: single-strand binding protein [K03111]
  Isova_2998: single-strand binding protein [K03111]
  Isova_1302: DNA polymerase III, alpha subunit [K02337; EC 2.7.7.7]
  Isova_0002: DNA polymerase III, beta subunit [K02338; EC 2.7.7.7]
  Isova_2736: DNA polymerase III, subunits gamma and tau [K02343; EC 2.7.7.7]
  Isova_1993: DNA polymerase III, delta subunit [K02340; EC 2.7.7.7]
  Isova_0427: DNA polymerase III, delta prime subunit [K02341; EC 2.7.7.7]
  Isova_0721: Exonuclease RNase T and DNA polymerase III [K02342; EC 2.7.7.7]
  Isova_0880: Exonuclease RNase T and DNA polymerase III [K02342; EC 2.7.7.7]
  Isova_1819: DNA polymerase III, epsilon subunit [K02342; EC 2.7.7.7]
  Isova_2210: DNA ligase [K01972; EC 6.5.1.2]
